umbelliferone biosynthesis

Organism: Humulus lupulus
Source: HopCyc enzyme list, placed on PMN pathways by enzyme name (computationally predicted pathway/genome database)

Steps:
1. 4-coumarate + coenzyme A + ATP => (E)-4-coumaroyl-CoA + AMP + diphosphate (EC 6.2.1.12; 4-COUMARATE--COA-LIGASE-RXN)
   enzyme: 4-coumarate--CoA ligase, encoded by 003997F.G12, 000996F.G17, 008190F.G2, 000720F.G31, 008190F.G1, 000996F.G18, 000996F.G12, 001395F.G25, 001607F.G1, 001256F.G6, 005563F.G6, 001462F.G18, 002707F.G27, 000189F.G16, 000193F.G26
2. (E)-4-coumaroyl-CoA + 2-oxoglutarate + dioxygen => 2,4-dihydroxycinnamoyl-CoA + succinate + CO2 (EC 1.14.11; RXN-12963)
   enzyme: 4-coumaroyl 2-hydroxylase, encoded by 005468F.G2, 001666F.G26, 002047F.G5, 000927F.G6, 000556F.G30, 005782F.G8, 000559F.G9, 000345F.G1, 009207F.G1, 003918F.G20, 004197F.G5
3. 2,4-dihydroxycinnamoyl-CoA => umbelliferone + coenzyme A (RXN-12965; spontaneous)

Genes (26): 003997F.G12, 000996F.G17, 008190F.G2, 000720F.G31, 008190F.G1, 000996F.G18, 000996F.G12, 001395F.G25, 001607F.G1, 001256F.G6, 005563F.G6, 001462F.G18, 002707F.G27, 000189F.G16, 000193F.G26, 005468F.G2, 001666F.G26, 002047F.G5, 000927F.G6, 000556F.G30, 005782F.G8, 000559F.G9, 000345F.G1, 009207F.G1, 003918F.G20, 004197F.G5

Identifier: PWY-6982
Pathway class: Coumarins Biosynthesis
Linked pathways: 4-coumarate -> phenylpropanoid biosynthesis, initial reactions
Evidence in the reference record: computational

Summary (from the reference record of this pathway):
Umbelliferone is a coumarin found in all higher plants and an important intermediate in the synthesis of more complex derivatives, such as poly-hydroxylated/methoxylated/prenylated coumarins, furanocoumarins and pyranocoumarins. Early tracer experiments performed with Anthoxanthum nitens (vanilla grass) and Melilotus officinalis [PMID 13805037] and with Lavandula angustifolia (lavender) [PMID 13873722] showed that cinnamate is incorporated into coumarin and 7-hydroxycoumarins and that para-hydroxylation was a prerequisite for ortho-hydroxylation. These observations lead to proposing that umbelliferone is formed after the ortho-hydroxylation of 4-coumarate that leads to synthesis of 2,4-dihydroxycinnamate, and that the latter is subsequently transformed into umbelliferone by the spontaneous closure of the lactone ring, which occurs under acidic or neutral conditions (reviewed in ). 4-coumaroyl 2'-hydroxylase, a 2-oxoglutarate-dependent dioxygenase enzyme that catalyzes this hydroxylation, was identified much later from the common rue, Ruta graveolens [PMID 22168819]. The purified enzyme could not accept 4-coumarate, but catalyzed the hydroxylation of the activated form 4-coumaroyl-CoA, producing 2,4-dihydroxycinnamate which undergoes spontaneous lactonization to form umbelliferone. The same enzyme can also hydroxylate 6'-hydroxyferuloyl-CoA, forming 6'-hydroxyferuloyl-CoA that lactonizes spontaneously to form scopoletin [PMID 22168819] (see scopoletin biosynthesis). and
